Pathway: Sesquiterpenoid and triterpenoid biosynthesis - Pelobacter propionicus
KEGG pathway ppd00909
Organism: Pelobacter propionicus (Prokaryotes > Bacteria > Thermodesulfobacteriota > Pelobacter)
Derived from the reference map by orthology, which does not show that the pathway is active here.
Class: Metabolism > Metabolism of terpenoids and polyketides

Sesquiterpenoids (C15 terpenoids) are a group of terpenoids consisting of three isoprene units. They are derive from farnesyl diphosphate (FPP) and can be cyclized to produce various skeletal structures. Sesquiterpenoid biosynthesis begins with the loss of diphosphate from FPP under the action of sesquiterpene synthesis enzymes, generating an allylic cation that is highly susceptible to intramolecular attacks. Cyclization of the farnesyl cation may take place onto either of the remaining double bonds with the result that 6-, 10-, or 11-membered rings may be formed. Many sesquiterpenoids have been isolated from plants, fungi, marine organisms, and Streptomyces species. This map shows a few examples of acyclic and cyclic sesquiterpenoids.

## Reactions
- Squalene <=> Diploptene (R07322, EC 5.4.99.17). Catalysed by squalene-hopene/tetraprenyl-beta-curcumene cyclase: Ppro_0765, Ppro_1189.
- Squalene => Diplopterol. Squalene + H2O <=> Diplopterol (R07323, EC 4.2.1.129). Catalysed by squalene-hopene/tetraprenyl-beta-curcumene cyclase: Ppro_0765, Ppro_1189.
